Propanoate degradation in Mycolicibacterium thermoresistibile ATCC 19527

Class: Organic acid metabolism. Proteins placed by automatic annotation (unreviewed entries).

Member: aconitate hydratase (EC 4.2.1.3); 2-methylisocitrate dehydratase (EC 4.2.1.99). Genes: KEK_01735 (G7CBI1)
  citrate = D-threo-isocitrate [RHEA:10336]
  (2S,3R)-3-hydroxybutane-1,2,3-tricarboxylate = 2-methyl-cis-aconitate + H2O [RHEA:17941]
Member: 2-methylisocitrate dehydratase (EC 4.2.1.99). Genes: leuC (KEK_21470, G7CMP7)
  (2S,3R)-3-hydroxybutane-1,2,3-tricarboxylate = 2-methyl-cis-aconitate + H2O [RHEA:17941]
